Pathway: Cornified envelope formation - Terriglobus albidus
KEGG pathway talb04382
Organism: Terriglobus albidus (Prokaryotes > Bacteria > Acidobacteriota > Terriglobus)
Projected from a reference pathway through KEGG orthologs, so not all of it need apply to this organism.
Class: Organismal Systems > Development and regeneration

## Genes
* FTW19_03550: glucosylceramidase [K01201; EC 3.2.1.45]
* hutH (FTW19_20185): histidine ammonia-lyase [K01745; EC 4.3.1.3]
